Organism: Eutrema salsugineum
Source: PlantRegMap (part 1 of 2)
Method: promoter scan with the factor's binding motif, no further support

Genes with the motif in their promoter (1989):
Thhalv10011760m.g, Thhalv10015630m.g, Thhalv10013571m.g, Thhalv10001605m.g, Thhalv10018012m.g, Thhalv10017743m.g, Thhalv10025902m.g, Thhalv10017998m.g, Thhalv10024496m.g, Thhalv10021750m.g, Thhalv10013224m.g, Thhalv10022755m.g, Thhalv10007296m.g, Thhalv10018321m.g, Thhalv10016345m.g, Thhalv10012156m.g, Thhalv10024141m.g, Thhalv10027703m.g, Thhalv10015973m.g, Thhalv10008650m.g, Thhalv10019461m.g, Thhalv10001669m.g, Thhalv10012898m.g, Thhalv10029424m.g, Thhalv10026231m.g,
Thhalv10014035m.g, Thhalv10017974m.g, Thhalv10008860m.g, Thhalv10025164m.g, Thhalv10018236m.g, Thhalv10024368m.g, Thhalv10006820m.g, Thhalv10007510m.g, Thhalv10028820m.g, Thhalv10008115m.g, Thhalv10017578m.g, Thhalv10000320m.g, Thhalv10018896m.g, Thhalv10023397m.g, Thhalv10012084m.g, Thhalv10003541m.g, Thhalv10004847m.g, Thhalv10023745m.g, Thhalv10020829m.g, Thhalv10015510m.g, Thhalv10025796m.g, Thhalv10007582m.g, Thhalv10005582m.g, Thhalv10004963m.g, Thhalv10010929m.g,
Thhalv10000240m.g, Thhalv10020421m.g, Thhalv10022231m.g, Thhalv10013181m.g, Thhalv10011878m.g, Thhalv10015427m.g, Thhalv10006551m.g, Thhalv10016967m.g, Thhalv10020085m.g, Thhalv10011122m.g, Thhalv10013216m.g, Thhalv10009506m.g, Thhalv10026966m.g, Thhalv10002699m.g, Thhalv10027271m.g, Thhalv10019708m.g, Thhalv10013959m.g, Thhalv10013895m.g, Thhalv10007749m.g, Thhalv10007527m.g, Thhalv10009082m.g, Thhalv10015314m.g, Thhalv10007165m.g, Thhalv10000544m.g, Thhalv10013117m.g,
Thhalv10025690m.g, Thhalv10018071m.g, Thhalv10014281m.g, Thhalv10018331m.g, Thhalv10027279m.g, Thhalv10024474m.g, Thhalv10023386m.g, Thhalv10019788m.g, Thhalv10023778m.g, Thhalv10000887m.g, Thhalv10001053m.g, Thhalv10026187m.g, Thhalv10003733m.g, Thhalv10019268m.g, Thhalv10005044m.g, Thhalv10007920m.g, Thhalv10019068m.g, Thhalv10022294m.g, Thhalv10010246m.g, Thhalv10013325m.g, Thhalv10005347m.g, Thhalv10010810m.g, Thhalv10008611m.g, Thhalv10017035m.g, Thhalv10002921m.g,
Thhalv10000087m.g, Thhalv10021344m.g, Thhalv10004632m.g, Thhalv10006811m.g, Thhalv10001472m.g, Thhalv10009677m.g, Thhalv10024990m.g, Thhalv10018790m.g, Thhalv10018600m.g, Thhalv10020910m.g, Thhalv10018654m.g, Thhalv10009565m.g, Thhalv10005945m.g, Thhalv10026051m.g, Thhalv10001019m.g, Thhalv10017820m.g, Thhalv10004344m.g, Thhalv10018480m.g, Thhalv10026065m.g, Thhalv10017695m.g, Thhalv10022240m.g, Thhalv10024387m.g, Thhalv10026305m.g, Thhalv10019296m.g, Thhalv10004970m.g,
Thhalv10016077m.g, Thhalv10021070m.g, Thhalv10007206m.g, Thhalv10026321m.g, Thhalv10020896m.g, Thhalv10018389m.g, Thhalv10002500m.g, Thhalv10025465m.g, Thhalv10019436m.g, Thhalv10017832m.g, Thhalv10024606m.g, Thhalv10017412m.g, Thhalv10019189m.g, Thhalv10005039m.g, Thhalv10026258m.g, Thhalv10000689m.g, Thhalv10012650m.g, Thhalv10018629m.g, Thhalv10026392m.g, Thhalv10026987m.g, Thhalv10026296m.g, Thhalv10011225m.g, Thhalv10025668m.g, Thhalv10017600m.g, Thhalv10002237m.g,
Thhalv10012408m.g, Thhalv10014772m.g, Thhalv10006758m.g, Thhalv10012299m.g, Thhalv10028352m.g, Thhalv10014744m.g, Thhalv10028755m.g, Thhalv10008867m.g, Thhalv10016437m.g, Thhalv10001831m.g, Thhalv10000109m.g, Thhalv10023890m.g, Thhalv10006258m.g, Thhalv10000113m.g, Thhalv10010055m.g, Thhalv10024374m.g, Thhalv10000319m.g, Thhalv10026466m.g, Thhalv10026181m.g, Thhalv10008206m.g, Thhalv10007762m.g, Thhalv10008066m.g, Thhalv10019167m.g, Thhalv10020814m.g, Thhalv10007802m.g,
Thhalv10024188m.g, Thhalv10007536m.g, Thhalv10006383m.g, Thhalv10001587m.g, Thhalv10014482m.g, Thhalv10003896m.g, Thhalv10017313m.g, Thhalv10008444m.g, Thhalv10020844m.g, Thhalv10021634m.g, Thhalv10011002m.g, Thhalv10021963m.g, Thhalv10010639m.g, Thhalv10008896m.g, Thhalv10006565m.g, Thhalv10013504m.g, Thhalv10012185m.g, Thhalv10000110m.g, Thhalv10028374m.g, Thhalv10017613m.g, Thhalv10013912m.g, Thhalv10021164m.g, Thhalv10008012m.g, Thhalv10007474m.g, Thhalv10008063m.g,
Thhalv10007322m.g, Thhalv10000103m.g, Thhalv10025438m.g, Thhalv10006004m.g, Thhalv10025539m.g, Thhalv10026913m.g, Thhalv10011051m.g, Thhalv10022321m.g, Thhalv10025984m.g, Thhalv10017098m.g, Thhalv10013618m.g, Thhalv10004377m.g, Thhalv10019505m.g, Thhalv10018223m.g, Thhalv10008250m.g, Thhalv10026600m.g, Thhalv10005235m.g, Thhalv10016127m.g, Thhalv10026428m.g, Thhalv10008229m.g, Thhalv10020826m.g, Thhalv10007839m.g, Thhalv10022700m.g, Thhalv10009966m.g, Thhalv10018502m.g,
Thhalv10017630m.g, Thhalv10008293m.g, Thhalv10025106m.g, Thhalv10014009m.g, Thhalv10023319m.g, Thhalv10016396m.g, Thhalv10025886m.g, Thhalv10012523m.g, Thhalv10007431m.g, Thhalv10010652m.g, Thhalv10006667m.g, Thhalv10013149m.g, Thhalv10000263m.g, Thhalv10009158m.g, Thhalv10007842m.g, Thhalv10011460m.g, Thhalv10029269m.g, Thhalv10003483m.g, Thhalv10002083m.g, Thhalv10026204m.g, Thhalv10009626m.g, Thhalv10006399m.g, Thhalv10029301m.g, Thhalv10000903m.g, Thhalv10020842m.g,
Thhalv10007305m.g, Thhalv10016502m.g, Thhalv10006648m.g, Thhalv10025210m.g, Thhalv10014497m.g, Thhalv10003683m.g, Thhalv10013749m.g, Thhalv10014505m.g, Thhalv10000699m.g, Thhalv10019224m.g, Thhalv10028130m.g, Thhalv10022028m.g, Thhalv10026439m.g, Thhalv10003403m.g, Thhalv10018817m.g, Thhalv10020166m.g, Thhalv10010227m.g, Thhalv10006799m.g, Thhalv10007359m.g, Thhalv10021914m.g, Thhalv10007468m.g, Thhalv10008023m.g, Thhalv10008616m.g, Thhalv10028356m.g, Thhalv10029415m.g,
Thhalv10015422m.g, Thhalv10000182m.g, Thhalv10008741m.g, Thhalv10012263m.g, Thhalv10018652m.g, Thhalv10014359m.g, Thhalv10016483m.g, Thhalv10027020m.g, Thhalv10015449m.g, Thhalv10013657m.g, Thhalv10020364m.g, Thhalv10000897m.g, Thhalv10014326m.g, Thhalv10009563m.g, Thhalv10011309m.g, Thhalv10004518m.g, Thhalv10014726m.g, Thhalv10027557m.g, Thhalv10028590m.g, Thhalv10018563m.g, Thhalv10027272m.g, Thhalv10005470m.g, Thhalv10012173m.g, Thhalv10023276m.g, Thhalv10025101m.g,
Thhalv10013677m.g, Thhalv10021805m.g, Thhalv10015444m.g, Thhalv10024316m.g, Thhalv10012601m.g, Thhalv10012747m.g, Thhalv10000045m.g, Thhalv10012209m.g, Thhalv10006045m.g, Thhalv10020538m.g, Thhalv10000189m.g, Thhalv10023907m.g, Thhalv10003002m.g, Thhalv10022959m.g, Thhalv10027535m.g, Thhalv10020574m.g, Thhalv10024356m.g, Thhalv10007291m.g, Thhalv10022115m.g, Thhalv10004742m.g, Thhalv10019575m.g, Thhalv10011161m.g, Thhalv10010864m.g, Thhalv10026862m.g, Thhalv10022661m.g,
Thhalv10001451m.g, Thhalv10002715m.g, Thhalv10028586m.g, Thhalv10013134m.g, Thhalv10001098m.g, Thhalv10023729m.g, Thhalv10025332m.g, Thhalv10022102m.g, Thhalv10001385m.g, Thhalv10020597m.g, Thhalv10006630m.g, Thhalv10016489m.g, Thhalv10025435m.g, Thhalv10027784m.g, Thhalv10006257m.g, Thhalv10028719m.g, Thhalv10002653m.g, Thhalv10027747m.g, Thhalv10006479m.g, Thhalv10021420m.g, Thhalv10003556m.g, Thhalv10015716m.g, Thhalv10026553m.g, Thhalv10006989m.g, Thhalv10009078m.g,
Thhalv10018724m.g, Thhalv10015811m.g, Thhalv10009986m.g, Thhalv10024987m.g, Thhalv10019615m.g, Thhalv10003877m.g, Thhalv10021510m.g, Thhalv10006190m.g, Thhalv10024894m.g, Thhalv10020785m.g, Thhalv10000604m.g, Thhalv10001561m.g, Thhalv10024351m.g, Thhalv10005977m.g, Thhalv10009336m.g, Thhalv10015992m.g, Thhalv10017749m.g, Thhalv10010741m.g, Thhalv10022100m.g, Thhalv10003565m.g, Thhalv10016126m.g, Thhalv10001010m.g, Thhalv10009031m.g, Thhalv10003814m.g, Thhalv10013954m.g,
Thhalv10012237m.g, Thhalv10015586m.g, Thhalv10002877m.g, Thhalv10026697m.g, Thhalv10015472m.g, Thhalv10022920m.g, Thhalv10014236m.g, Thhalv10008344m.g, Thhalv10007364m.g, Thhalv10002060m.g, Thhalv10027643m.g, Thhalv10012690m.g, Thhalv10003146m.g, Thhalv10022039m.g, Thhalv10020083m.g, Thhalv10011554m.g, Thhalv10003793m.g, Thhalv10013156m.g, Thhalv10018297m.g, Thhalv10021426m.g, Thhalv10018849m.g, Thhalv10006427m.g, Thhalv10021008m.g, Thhalv10001925m.g, Thhalv10007761m.g,
Thhalv10018625m.g, Thhalv10019305m.g, Thhalv10018741m.g, Thhalv10001100m.g, Thhalv10029195m.g, Thhalv10021683m.g, Thhalv10000058m.g, Thhalv10001408m.g, Thhalv10010456m.g, Thhalv10004109m.g, Thhalv10000464m.g, Thhalv10027940m.g, Thhalv10012204m.g, Thhalv10027516m.g, Thhalv10007824m.g, Thhalv10008858m.g, Thhalv10024497m.g, Thhalv10005920m.g, Thhalv10029077m.g, Thhalv10009756m.g, Thhalv10029437m.g, Thhalv10014272m.g, Thhalv10022462m.g, Thhalv10018622m.g, Thhalv10027472m.g,
Thhalv10006441m.g, Thhalv10025502m.g, Thhalv10016904m.g, Thhalv10025577m.g, Thhalv10024773m.g, Thhalv10015026m.g, Thhalv10010095m.g, Thhalv10018022m.g, Thhalv10019683m.g, Thhalv10017131m.g, Thhalv10013848m.g, Thhalv10002911m.g, Thhalv10021847m.g, Thhalv10008623m.g, Thhalv10012428m.g, Thhalv10029475m.g, Thhalv10004159m.g, Thhalv10013047m.g, Thhalv10009597m.g, Thhalv10009690m.g, Thhalv10021301m.g, Thhalv10015880m.g, Thhalv10014781m.g, Thhalv10009321m.g, Thhalv10003221m.g,
Thhalv10016145m.g, Thhalv10003238m.g, Thhalv10014025m.g, Thhalv10018938m.g, Thhalv10003960m.g, Thhalv10002537m.g, Thhalv10006049m.g, Thhalv10019382m.g, Thhalv10013469m.g, Thhalv10012758m.g, Thhalv10007187m.g, Thhalv10020776m.g, Thhalv10023782m.g, Thhalv10025424m.g, Thhalv10023732m.g, Thhalv10028793m.g, Thhalv10001973m.g, Thhalv10001481m.g, Thhalv10008649m.g, Thhalv10000623m.g, Thhalv10000562m.g, Thhalv10024428m.g, Thhalv10022384m.g, Thhalv10017778m.g, Thhalv10001784m.g,
Thhalv10020763m.g, Thhalv10025086m.g, Thhalv10005586m.g, Thhalv10013937m.g, Thhalv10022913m.g, Thhalv10001805m.g, Thhalv10003064m.g, Thhalv10025082m.g, Thhalv10000960m.g, Thhalv10004082m.g, Thhalv10008844m.g, Thhalv10018915m.g, Thhalv10002057m.g, Thhalv10014886m.g, Thhalv10023346m.g, Thhalv10015290m.g, Thhalv10009097m.g, Thhalv10017215m.g, Thhalv10011947m.g, Thhalv10025593m.g, Thhalv10000890m.g, Thhalv10026857m.g, Thhalv10022660m.g, Thhalv10020704m.g, Thhalv10027736m.g,
Thhalv10003895m.g, Thhalv10004208m.g, Thhalv10024532m.g, Thhalv10017912m.g, Thhalv10004448m.g, Thhalv10001584m.g, Thhalv10000495m.g, Thhalv10016843m.g, Thhalv10020353m.g, Thhalv10000834m.g, Thhalv10003797m.g, Thhalv10024296m.g, Thhalv10001764m.g, Thhalv10011487m.g, Thhalv10014380m.g, Thhalv10017194m.g, Thhalv10000996m.g, Thhalv10022949m.g, Thhalv10008564m.g, Thhalv10009802m.g, Thhalv10022783m.g, Thhalv10019816m.g, Thhalv10011010m.g, Thhalv10022631m.g, Thhalv10026502m.g,
Thhalv10012367m.g, Thhalv10010160m.g, Thhalv10017515m.g, Thhalv10018971m.g, Thhalv10008113m.g, Thhalv10010304m.g, Thhalv10011119m.g, Thhalv10001939m.g, Thhalv10013845m.g, Thhalv10009993m.g, Thhalv10020577m.g, Thhalv10021149m.g, Thhalv10018966m.g, Thhalv10020760m.g, Thhalv10008431m.g, Thhalv10009848m.g, Thhalv10000471m.g, Thhalv10023318m.g, Thhalv10023471m.g, Thhalv10022109m.g, Thhalv10023052m.g, Thhalv10011077m.g, Thhalv10005616m.g, Thhalv10006949m.g, Thhalv10007360m.g,
Thhalv10004400m.g, Thhalv10011321m.g, Thhalv10009477m.g, Thhalv10011763m.g, Thhalv10005983m.g, Thhalv10002448m.g, Thhalv10003553m.g, Thhalv10017570m.g, Thhalv10016866m.g, Thhalv10012989m.g, Thhalv10018469m.g, Thhalv10001937m.g, Thhalv10017370m.g, Thhalv10017853m.g, Thhalv10001577m.g, Thhalv10015532m.g, Thhalv10013660m.g, Thhalv10023452m.g, Thhalv10023162m.g, Thhalv10003573m.g, Thhalv10023333m.g, Thhalv10012910m.g, Thhalv10011275m.g, Thhalv10019196m.g, Thhalv10011652m.g,
Thhalv10000088m.g, Thhalv10006562m.g, Thhalv10028397m.g, Thhalv10025622m.g, Thhalv10013270m.g, Thhalv10025817m.g, Thhalv10028966m.g, Thhalv10004885m.g, Thhalv10015349m.g, Thhalv10028806m.g, Thhalv10014136m.g, Thhalv10012214m.g, Thhalv10002629m.g, Thhalv10007646m.g, Thhalv10003876m.g, Thhalv10028549m.g, Thhalv10003813m.g, Thhalv10008733m.g, Thhalv10001380m.g, Thhalv10022576m.g, Thhalv10015073m.g, Thhalv10010470m.g, Thhalv10024100m.g, Thhalv10003940m.g, Thhalv10004185m.g,
Thhalv10027188m.g, Thhalv10005923m.g, Thhalv10012452m.g, Thhalv10021890m.g, Thhalv10005475m.g, Thhalv10007065m.g, Thhalv10020990m.g, Thhalv10015689m.g, Thhalv10008355m.g, Thhalv10025998m.g, Thhalv10015341m.g, Thhalv10012503m.g, Thhalv10026763m.g, Thhalv10027314m.g, Thhalv10018239m.g, Thhalv10028914m.g, Thhalv10028278m.g, Thhalv10007113m.g, Thhalv10021383m.g, Thhalv10014141m.g, Thhalv10025167m.g, Thhalv10028789m.g, Thhalv10017174m.g, Thhalv10011922m.g, Thhalv10024250m.g,
Thhalv10010959m.g, Thhalv10013915m.g, Thhalv10016909m.g, Thhalv10004427m.g, Thhalv10023905m.g, Thhalv10024254m.g, Thhalv10014982m.g, Thhalv10028524m.g, Thhalv10027018m.g, Thhalv10011115m.g, Thhalv10004684m.g, Thhalv10013122m.g, Thhalv10026017m.g, Thhalv10005060m.g, Thhalv10024750m.g, Thhalv10018607m.g, Thhalv10004303m.g, Thhalv10015770m.g, Thhalv10003578m.g, Thhalv10018069m.g, Thhalv10001879m.g, Thhalv10001373m.g, Thhalv10024807m.g, Thhalv10020003m.g, Thhalv10008548m.g,
Thhalv10011644m.g, Thhalv10019324m.g, Thhalv10003977m.g, Thhalv10011496m.g, Thhalv10003420m.g, Thhalv10000395m.g, Thhalv10018871m.g, Thhalv10005385m.g, Thhalv10008420m.g, Thhalv10026080m.g, Thhalv10000421m.g, Thhalv10019295m.g, Thhalv10010725m.g, Thhalv10024077m.g, Thhalv10013611m.g, Thhalv10008646m.g, Thhalv10021604m.g, Thhalv10020862m.g, Thhalv10026246m.g, Thhalv10009420m.g, Thhalv10002489m.g, Thhalv10005626m.g, Thhalv10017224m.g, Thhalv10016144m.g, Thhalv10026485m.g,
Thhalv10011716m.g, Thhalv10022799m.g, Thhalv10008491m.g, Thhalv10016759m.g, Thhalv10016501m.g, Thhalv10007339m.g, Thhalv10012565m.g, Thhalv10013163m.g, Thhalv10010463m.g, Thhalv10004409m.g, Thhalv10009665m.g, Thhalv10012864m.g, Thhalv10005601m.g, Thhalv10025199m.g, Thhalv10011713m.g, Thhalv10022666m.g, Thhalv10001635m.g, Thhalv10001606m.g, Thhalv10001656m.g, Thhalv10013792m.g, Thhalv10017280m.g, Thhalv10013486m.g, Thhalv10009860m.g, Thhalv10012060m.g, Thhalv10025096m.g,
Thhalv10000546m.g, Thhalv10024013m.g, Thhalv10016263m.g, Thhalv10015541m.g, Thhalv10025116m.g, Thhalv10020972m.g, Thhalv10001945m.g, Thhalv10018523m.g, Thhalv10007829m.g, Thhalv10003897m.g, Thhalv10001860m.g, Thhalv10006865m.g, Thhalv10001892m.g, Thhalv10004308m.g, Thhalv10009050m.g, Thhalv10004601m.g, Thhalv10023822m.g, Thhalv10018747m.g, Thhalv10000440m.g, Thhalv10028699m.g, Thhalv10014410m.g, Thhalv10022206m.g, Thhalv10024570m.g, Thhalv10013703m.g, Thhalv10020615m.g,
Thhalv10020496m.g, Thhalv10015184m.g, Thhalv10004044m.g, Thhalv10011322m.g, Thhalv10009852m.g, Thhalv10009594m.g, Thhalv10004350m.g, Thhalv10020362m.g, Thhalv10019878m.g, Thhalv10011768m.g, Thhalv10012547m.g, Thhalv10000927m.g, Thhalv10019487m.g, Thhalv10018202m.g, Thhalv10001604m.g, Thhalv10009924m.g, Thhalv10019187m.g, Thhalv10002129m.g, Thhalv10015174m.g, Thhalv10021053m.g, Thhalv10027682m.g, Thhalv10002646m.g, Thhalv10015252m.g, Thhalv10023404m.g, Thhalv10023854m.g,
Thhalv10020328m.g, Thhalv10025227m.g, Thhalv10017835m.g, Thhalv10025126m.g, Thhalv10013637m.g, Thhalv10004250m.g, Thhalv10013481m.g, Thhalv10022795m.g, Thhalv10012426m.g, Thhalv10025641m.g, Thhalv10019003m.g, Thhalv10027646m.g, Thhalv10027135m.g, Thhalv10028635m.g, Thhalv10001466m.g, Thhalv10013601m.g, Thhalv10011421m.g, Thhalv10007351m.g, Thhalv10001342m.g, Thhalv10002429m.g, Thhalv10025356m.g, Thhalv10012245m.g, Thhalv10022910m.g, Thhalv10007401m.g, Thhalv10010123m.g,
Thhalv10021957m.g, Thhalv10013865m.g, Thhalv10024583m.g, Thhalv10015685m.g, Thhalv10015682m.g, Thhalv10018233m.g, Thhalv10002445m.g, Thhalv10023547m.g, Thhalv10004803m.g, Thhalv10021901m.g, Thhalv10019100m.g, Thhalv10010956m.g, Thhalv10019091m.g, Thhalv10012698m.g, Thhalv10028164m.g, Thhalv10001641m.g, Thhalv10029217m.g, Thhalv10008545m.g, Thhalv10017528m.g, Thhalv10027374m.g, Thhalv10023020m.g, Thhalv10005482m.g, Thhalv10019811m.g, Thhalv10028614m.g, Thhalv10021161m.g,
Thhalv10008736m.g, Thhalv10011526m.g, Thhalv10016495m.g, Thhalv10009257m.g, Thhalv10002377m.g, Thhalv10005798m.g, Thhalv10012446m.g, Thhalv10016950m.g, Thhalv10017568m.g, Thhalv10008140m.g, Thhalv10022774m.g, Thhalv10012762m.g, Thhalv10007710m.g, Thhalv10004015m.g, Thhalv10013433m.g, Thhalv10010027m.g, Thhalv10022595m.g, Thhalv10027208m.g, Thhalv10014731m.g, Thhalv10000063m.g, Thhalv10024602m.g, Thhalv10013908m.g, Thhalv10025057m.g, Thhalv10024315m.g, Thhalv10018186m.g,
Thhalv10026653m.g, Thhalv10016916m.g, Thhalv10025397m.g, Thhalv10010562m.g, Thhalv10001175m.g, Thhalv10027863m.g, Thhalv10005839m.g, Thhalv10010489m.g, Thhalv10006794m.g, Thhalv10021998m.g, Thhalv10001611m.g, Thhalv10021850m.g, Thhalv10004771m.g, Thhalv10000290m.g, Thhalv10001419m.g, Thhalv10024678m.g, Thhalv10012575m.g, Thhalv10016992m.g, Thhalv10014464m.g, Thhalv10022930m.g, Thhalv10005854m.g, Thhalv10020133m.g, Thhalv10024688m.g, Thhalv10000036m.g, Thhalv10021197m.g,
Thhalv10022000m.g, Thhalv10027436m.g, Thhalv10014775m.g, Thhalv10007142m.g, Thhalv10026867m.g, Thhalv10023906m.g, Thhalv10012505m.g, Thhalv10012956m.g, Thhalv10015235m.g, Thhalv10000704m.g, Thhalv10014233m.g, Thhalv10020147m.g, Thhalv10019379m.g, Thhalv10006837m.g, Thhalv10021288m.g, Thhalv10008586m.g, Thhalv10005783m.g, Thhalv10017656m.g, Thhalv10024942m.g, Thhalv10027660m.g, Thhalv10000508m.g, Thhalv10020487m.g, Thhalv10019677m.g, Thhalv10010053m.g, Thhalv10024676m.g,
Thhalv10006737m.g, Thhalv10017905m.g, Thhalv10023813m.g, Thhalv10015954m.g, Thhalv10024134m.g, Thhalv10000871m.g, Thhalv10010426m.g, Thhalv10012948m.g, Thhalv10012582m.g, Thhalv10024230m.g, Thhalv10016515m.g, Thhalv10002006m.g, Thhalv10022342m.g, Thhalv10014187m.g, Thhalv10019260m.g, Thhalv10007692m.g, Thhalv10021807m.g, Thhalv10011595m.g, Thhalv10026350m.g, Thhalv10009443m.g, Thhalv10027982m.g, Thhalv10009024m.g, Thhalv10011493m.g, Thhalv10020788m.g, Thhalv10016687m.g,
Thhalv10010169m.g, Thhalv10027734m.g, Thhalv10012277m.g, Thhalv10014957m.g, Thhalv10014219m.g, Thhalv10000081m.g, Thhalv10020453m.g, Thhalv10014004m.g, Thhalv10011466m.g, Thhalv10018984m.g, Thhalv10016454m.g, Thhalv10006639m.g, Thhalv10025519m.g, Thhalv10007574m.g, Thhalv10021543m.g, Thhalv10010115m.g, Thhalv10013018m.g, Thhalv10001996m.g, Thhalv10000764m.g, Thhalv10015636m.g, Thhalv10023142m.g, Thhalv10007484m.g, Thhalv10009910m.g, Thhalv10014921m.g, Thhalv10007840m.g,
Thhalv10024926m.g, Thhalv10014072m.g, Thhalv10016169m.g, Thhalv10020236m.g, Thhalv10013059m.g, Thhalv10014711m.g, Thhalv10002059m.g, Thhalv10021725m.g, Thhalv10015473m.g, Thhalv10002894m.g, Thhalv10009657m.g, Thhalv10013072m.g, Thhalv10004660m.g, Thhalv10002115m.g, Thhalv10010387m.g, Thhalv10002119m.g, Thhalv10019472m.g, Thhalv10013525m.g, Thhalv10024244m.g, Thhalv10014703m.g, Thhalv10016735m.g, Thhalv10009577m.g, Thhalv10014664m.g, Thhalv10011184m.g, Thhalv10018441m.g,
Thhalv10002998m.g, Thhalv10011516m.g, Thhalv10015981m.g, Thhalv10019926m.g, Thhalv10007197m.g, Thhalv10009376m.g, Thhalv10026334m.g, Thhalv10008588m.g, Thhalv10027039m.g, Thhalv10009888m.g, Thhalv10015286m.g, Thhalv10016898m.g, Thhalv10028553m.g, Thhalv10004729m.g, Thhalv10012672m.g, Thhalv10021545m.g, Thhalv10022174m.g, Thhalv10016518m.g, Thhalv10019250m.g, Thhalv10029052m.g, Thhalv10001327m.g, Thhalv10027196m.g, Thhalv10004129m.g, Thhalv10005419m.g, Thhalv10006829m.g,
Thhalv10004244m.g, Thhalv10012017m.g, Thhalv10024542m.g, Thhalv10020097m.g, Thhalv10025043m.g, Thhalv10020873m.g, Thhalv10002978m.g, Thhalv10014600m.g, Thhalv10007347m.g, Thhalv10002392m.g, Thhalv10019243m.g, Thhalv10005989m.g, Thhalv10003518m.g, Thhalv10021323m.g, Thhalv10025308m.g, Thhalv10015798m.g, Thhalv10010605m.g, Thhalv10019857m.g, Thhalv10002092m.g, Thhalv10019577m.g, Thhalv10008116m.g, Thhalv10014540m.g, Thhalv10012678m.g, Thhalv10023273m.g, Thhalv10017569m.g

Regulon: Thhalv10010412m.g targets
